L-glutamate biosynthesis via GLT pathway in Plasmodium inui San Antonio 1

Class: Amino-acid biosynthesis. Proteins placed by automatic annotation (unreviewed entries).

Sub-pathway: L-glutamate from 2-oxoglutarate and L-glutamine (NAD(+) route)
Step 1 of 1: glutamate synthase (NADH) (EC 1.4.1.14). Genes: C922_03120 (W7AMD7)
  2 L-glutamate + NAD(+) = L-glutamine + 2-oxoglutarate + NADH + H(+) [RHEA:13753]
